Ddx39a
Organism: Mus musculus (translated from human by orthology)
Modification: phosphorylation
Evidence: text mining, prediction, high-throughput screens or automatic expansion of pathway diagrams; not curated as such by hand; the effect may be indirect
Protein name: ATP-dependent RNA helicase DDX39A

Proteins and sites reported downstream:
1. Cdk1: Tyr15 [Sparser; PMID 7568188]